3-deoxy-D-manno-octulosonate biosynthesis in Pseudoalteromonas byunsanensis

Class: Carbohydrate biosynthesis. Proteins placed by automatic annotation (unreviewed entries).

Sub-pathway: 3-deoxy-D-manno-octulosonate from D-ribulose 5-phosphate
Step 2 of 3: 3-deoxy-8-phosphooctulonate synthase (EC 2.5.1.55). Genes: kdsA (BIW53_16810, A0A1S1N1L8)
  D-arabinose 5-phosphate + phosphoenolpyruvate + H2O = 3-deoxy-alpha-D-manno-2-octulosonate-8-phosphate + phosphate [RHEA:14053]
